# RNA biosynthesis > RNA polymerase II-dependent transcription > transcription elongation

Organism: Oryza sativa ssp. indica
Source: MapMan bin assignment (PLAZA 5.0)

RNA biosynthesis > RNA polymerase II-dependent transcription > transcription elongation > PAF1C transcription initiation and elongation complex (8):
OsR498G0307071000.01 OsR498G1120683700.01 OsR498G0714292600.01 OsR498G0306738200.01 OsR498G0713382800.01 OsR498G0815226400.01 OsR498G1221764900.01 OsR498G1221937900.01

RNA biosynthesis > RNA polymerase II-dependent transcription > transcription elongation > ELONGATOR transcription elongation complex (7):
OsR498G0305413100.01 OsR498G0305709700.01 OsR498G0408787400.01 OsR498G0613037000.01 OsR498G0714583500.01 OsR498G0816372500.01 OsR498G1119916600.01

RNA biosynthesis > RNA polymerase II-dependent transcription > transcription elongation > SPT4-SPT5 transcription elongation complex (3):
- OsR498G0204849900.01
- OsR498G0611830400.01
- OsR498G0714780200.01

RNA biosynthesis > RNA polymerase II-dependent transcription > transcription elongation > SPT6-IWS1 transcription elongation complex (2):
OsR498G0100171300.01, OsR498G0511098300.01

RNA biosynthesis > RNA polymerase II-dependent transcription > transcription elongation > regulatory protein (MINIYO) (1):
- OsR498G0612813200.01

RNA biosynthesis > RNA polymerase II-dependent transcription > transcription elongation > TFIIs transcription elongation factor (2):
OsR498G0307269000.01 OsR498G0713824600.01

Identifier: 15.3.5
Parent bin: RNA biosynthesis > RNA polymerase II-dependent transcription
Child terms with annotated genes: RNA biosynthesis > RNA polymerase II-dependent transcription > transcription elongation > PAF1C transcription initiation and elongation complex (8); RNA biosynthesis > RNA polymerase II-dependent transcription > transcription elongation > ELONGATOR transcription elongation complex (7); RNA biosynthesis > RNA polymerase II-dependent transcription > transcription elongation > SPT4-SPT5 transcription elongation complex (3); RNA biosynthesis > RNA polymerase II-dependent transcription > transcription elongation > SPT6-IWS1 transcription elongation complex (2); RNA biosynthesis > RNA polymerase II-dependent transcription > transcription elongation > regulatory protein (MINIYO) (1); RNA biosynthesis > RNA polymerase II-dependent transcription > transcription elongation > TFIIs transcription elongation factor (2)
